XMP biosynthesis via salvage pathway in Anaerococcus hydrogenalis ACS-025-V-Sch4

Class: Purine metabolism. Proteins placed by automatic annotation (unreviewed entries).

Sub-pathway: XMP from xanthine
Step 1 of 1: xanthine phosphoribosyltransferase (EC 2.4.2.22). Genes: xpt (HMPREF9246_1882, F0H0J9)
  XMP + diphosphate = xanthine + 5-phospho-alpha-D-ribose 1-diphosphate [RHEA:10800]
